Pathway: Pentose phosphate pathway - Ruminococcus bovis
KEGG pathway ruj00030
Organism: Ruminococcus bovis (Prokaryotes > Bacteria > Clostridia > Ruminococcus)
Projected from a reference pathway through KEGG orthologs, so not all of it need apply to this organism.
Class: Metabolism > Carbohydrate metabolism

The pentose phosphate pathway is a process of glucose turnover that produces NADPH as reducing equivalents and pentoses as essential parts of nucleotides. There are two different phases in the pathway. One is irreversible oxidative phase in which glucose-6P is converted to ribulose-5P by oxidative decarboxylation, and NADPH is generated. The other is reversible non-oxidative phase in which phosphorylated sugars are interconverted to generate xylulose-5P, ribulose-5P, and ribose-5P. Phosphoribosyl pyrophosphate (PRPP) formed from ribose-5P is an activated compound used in the biosynthesis of histidine and purine/pyrimidine nucleotides. This pathway map also shows the Entner-Doudoroff pathway where 6-P-gluconate is dehydrated and then cleaved into pyruvate and glyceraldehyde-3P.

## Pentose phosphate pathway (Pentose phosphate cycle) (module M00004, partly present)
Step 1: beta-D-Glucose 6-phosphate => D-Glucono-1,5-lactone 6-phosphate. Reaction R02736 or R10907. No gene is listed for this step.
Step 2: D-Glucono-1,5-lactone 6-phosphate => 6-Phospho-D-gluconate. Reaction R02035. No gene is listed for this step.
Step 3: 6-Phospho-D-gluconate => D-Ribulose 5-phosphate. Reaction R01528 or R10221. No gene is listed for this step.
Step 4: D-Ribulose 5-phosphate <=> D-Xylulose 5-phosphate (R01529, EC 5.1.3.1). Catalysed by ribulose-phosphate 3-epimerase: rpe (E5Z56_05820).
Step 5: From the product of step 3: D-Ribulose 5-phosphate <=> D-Ribose 5-phosphate. D-Ribose 5-phosphate <=> D-Ribulose 5-phosphate (R01056, EC 5.3.1.6). Catalysed by ribose 5-phosphate isomerase B: rpiB (E5Z56_09590).
Step 6: D-Ribose 5-phosphate + D-Xylulose 5-phosphate <=> Sedoheptulose 7-phosphate + D-Glyceraldehyde 3-phosphate. Sedoheptulose 7-phosphate + D-Glyceraldehyde 3-phosphate <=> D-Ribose 5-phosphate + D-Xylulose 5-phosphate (R01641, EC 2.2.1.1). Catalysed by transketolase: E5Z56_05870, E5Z56_05875.
Step 7: Sedoheptulose 7-phosphate + D-Glyceraldehyde 3-phosphate <=> D-Erythrose 4-phosphate + D-Fructose 6-phosphate. Reaction R08575. No gene is listed for this step.
Step 8: D-Erythrose 4-phosphate + D-Xylulose 5-phosphate <=> D-Fructose 6-phosphate + D-Glyceraldehyde 3-phosphate. D-Fructose 6-phosphate + D-Glyceraldehyde 3-phosphate <=> D-Erythrose 4-phosphate + D-Xylulose 5-phosphate (R01067, EC 2.2.1.1). Catalysed by transketolase: E5Z56_05870, E5Z56_05875.
Step 9: D-Fructose 6-phosphate <=> alpha-D-Glucose 6-phosphate. alpha-D-Glucose 6-phosphate <=> D-Fructose 6-phosphate (R13199, EC 5.3.1.9). Catalysed by glucose-6-phosphate isomerase: E5Z56_08195.
Step 10: alpha-D-Glucose 6-phosphate <=> beta-D-Glucose 6-phosphate (R02739, EC 5.3.1.9). Catalysed by glucose-6-phosphate isomerase: E5Z56_08195.

## Formaldehyde assimilation, ribulose monophosphate pathway (module M00345, partly present)
Step 1: D-Ribulose 5-phosphate + Formaldehyde <=> D-arabino-Hex-3-ulose 6-phosphate. Reaction R05338. No gene is listed for this step.
Step 2: D-arabino-Hex-3-ulose 6-phosphate <=> D-Fructose 6-phosphate. Reaction R05339. No gene is listed for this step.
Step 3: D-Fructose 6-phosphate => D-Fructose 1,6-bisphosphate. ATP + D-Fructose 6-phosphate <=> ADP + D-Fructose 1,6-bisphosphate (R00756, EC 2.7.1.11). Catalysed by 6-phosphofructokinase 1: pfkA (E5Z56_11275); ATP-dependent phosphofructokinase / diphosphate-dependent phosphofructokinase: E5Z56_04515.
Step 4: D-Fructose 1,6-bisphosphate <=> D-Glyceraldehyde 3-phosphate. D-Fructose 1,6-bisphosphate <=> Glycerone phosphate + D-Glyceraldehyde 3-phosphate (R01068, EC 4.1.2.13). Catalysed by fructose-bisphosphate aldolase, class II: fba (E5Z56_04930).

## Further reactions
- D-Ribose 5-phosphate <=> 5-Phospho-alpha-D-ribose 1-diphosphate. ATP + D-Ribose 5-phosphate <=> AMP + 5-Phospho-alpha-D-ribose 1-diphosphate (R01049, EC 2.7.6.1). Catalysed by ribose-phosphate pyrophosphokinase: E5Z56_00605.
- D-Fructose 6-phosphate <=> D-Fructose 1,6-bisphosphate. Diphosphate + D-Fructose 6-phosphate <=> Orthophosphate + D-Fructose 1,6-bisphosphate (R00764, EC 2.7.1.90). Catalysed by ATP-dependent phosphofructokinase / diphosphate-dependent phosphofructokinase: E5Z56_04515.
- D-Fructose 1,6-bisphosphate => D-Fructose 6-phosphate. D-Fructose 1,6-bisphosphate + H2O <=> D-Fructose 6-phosphate + Orthophosphate (R00762, EC 3.1.3.11). Catalysed by fructose-1,6-bisphosphatase III: E5Z56_08070.
- alpha-D-Glucose 6-phosphate <=> beta-D-Fructose 6-phosphate (R02740, EC 5.3.1.9). Catalysed by glucose-6-phosphate isomerase: E5Z56_08195.
- alpha-D-Ribose 1-phosphate <=> D-Ribose 5-phosphate (R01057, EC 5.4.2.2). Catalysed by phosphoglucomutase: E5Z56_00050.

## Compounds on the reference map, across all species
Pyruvate; D-Glucose; D-Fructose 6-phosphate; D-Ribose 5-phosphate; D-Glyceraldehyde 3-phosphate; 5-Phospho-alpha-D-ribose 1-diphosphate; D-Ribose; 3-Phospho-D-glycerate; D-Glucono-1,5-lactone; D-Ribulose 5-phosphate; 2-Dehydro-3-deoxy-D-gluconate; beta-D-Glucose; D-Xylulose 5-phosphate; D-Gluconic acid; D-Glycerate; D-Erythrose 4-phosphate; 6-Phospho-D-gluconate; D-Fructose 1,6-bisphosphate; D-Glyceraldehyde; alpha-D-Ribose 1-phosphate; 2-Phospho-D-glycerate; alpha-D-Glucose 6-phosphate; 2-Deoxy-D-ribose 1-phosphate; 2-Deoxy-D-ribose 5-phosphate; D-Ribose 1,5-bisphosphate; beta-D-Glucose 6-phosphate; D-Ribulose 1,5-bisphosphate; 6-Phospho-2-dehydro-D-gluconate; D-Glucono-1,5-lactone 6-phosphate; Deoxyribose; Sedoheptulose; 2-Amino-2-deoxy-D-gluconate; 2-Dehydro-3-deoxy-6-phospho-D-gluconate; Sedoheptulose 7-phosphate; D-arabino-Hex-3-ulose 6-phosphate; 2-Keto-D-gluconic acid; D-Glucosaminate-6-phosphate

## Modules complete in this genome
- PRPP biosynthesis, ribose-5P => PRPP (M00005)

## Related pathways
- Glycolysis / Gluconeogenesis; Pentose and glucuronate interconversions; Galactose metabolism; Purine metabolism; Pyrimidine metabolism; Histidine metabolism; Glyoxylate and dicarboxylate metabolism; Vitamin B6 metabolism
